# Cornified envelope formation - Fusarium falciforme
KEGG pathway ffc04382
Organism: Fusarium falciforme (Eukaryotes > Fungi > Ascomycetes > Sordariomycetes)
The steps and any description are KEGG's general ones. This genome's genes are matched to them by orthology.
Class: Organismal Systems > Development and regeneration

## Genes
- NCS54_00506300: Aminotran-1-2 domain-containing protein [K00654; EC 2.3.1.50]
- NCS54_00830400: Aminotran-1-2 domain-containing protein [K00654; EC 2.3.1.50]
- NCS54_00486700: Hypothetical protein [K04708; EC 1.1.1.102]
- NCS54_01163600: Ceramide glucosyltransferase [K00720; EC 2.4.1.80]
- NCS54_00267000: Serine/threonine-protein phosphatase [K04382; EC 3.1.3.16]
- NCS54_01048200: Hypothetical protein [K03456]
- NCS54_00047400: Protein phosphatase PP2A regulatory subunit
- NCS54_00757300: Serine/threonine-protein phosphatase 2A 56 kDa regulatory subunit [K11584]
- NCS54_01176200: Serine/threonine-protein phosphatase 2A 56 kDa regulatory subunit [K11584]
- NCS54_00316200: PAD domain-containing protein [K01481; EC 3.5.3.15]
- NCS54_01010000: PAD domain-containing protein [K01481; EC 3.5.3.15]
- NCS54_01430200: PAD domain-containing protein [K01481; EC 3.5.3.15]
- NCS54_00397600: Cysteine proteinase 1, mitochondrial [K01372; EC 3.4.22.40]
